A KEGG organism pathway
Organism: Crocodylus porosus (Australian saltwater crocodile) (Eukaryotes > Animals > Reptiles > Crocodylia)
Derived from the reference map by orthology, which does not show that the pathway is active here.

Reaction sequence 1:
(1) N-Acylsphingosine => Galactosylceramide. UDP-alpha-D-galactose + N-Acylsphingosine <=> UDP + Galactosylceramide (R01500, EC 2.4.1.47). Catalysed by ceramide galactosyltransferase: UGT8 (109309361), 109324295.
(2) Galactosylceramide => Sulfatide. 3'-Phosphoadenylyl sulfate + Galactosylceramide <=> Adenosine 3',5'-bisphosphate + Sulfatide (R04017, EC 2.8.2.11). Catalysed by galactosylceramide sulfotransferase: GAL3ST1 (109312906).
(3) New starting compound: 1-Alkyl-2-acylglycerol => Galactosyl-1-alkyl-2-acylglycerol. 1-Alkyl-2-acylglycerol + UDP-alpha-D-galactose <=> Galactosyl-1-alkyl-2-acylglycerol + UDP (R10804, EC 2.4.1.47). Catalysed by ceramide galactosyltransferase: UGT8, 109324295.
(4) Galactosyl-1-alkyl-2-acylglycerol => Seminolipid. 3'-Phosphoadenylyl sulfate + Galactosyl-1-alkyl-2-acylglycerol <=> Adenosine 3',5'-bisphosphate + Seminolipid (R10805, EC 2.8.2.11). Catalysed by galactosylceramide sulfotransferase: GAL3ST1.

Further reactions:
1-(1-Alkenyl)-sn-glycero-3-phosphocholine => sn-Glycero-3-phosphocholine. 1-(1-Alkenyl)-sn-glycero-3-phosphocholine + H2O <=> Aldehyde + sn-Glycero-3-phosphocholine (R02745, EC 3.3.2.2). Catalysed by alkenylglycerophosphocholine hydrolase: TMEM86A (109321395).
sn-Glycero-3-phosphoethanolamine => 1-(1-Alkenyl)-sn-glycero-3-phosphoethanolamine. 1-(1-Alkenyl)-sn-glycero-3-phosphoethanolamine + H2O <=> Aldehyde + sn-Glycero-3-phosphoethanolamine (R03415, EC 3.3.2.2). Catalysed by alkenylglycerophosphocholine hydrolase: TMEM86A.
O-1-Alk-1-enyl-2-acyl-sn-glycero-3-phosphoethanolamine => 1-(1-Alkenyl)-sn-glycero-3-phosphoethanolamine. O-1-Alk-1-enyl-2-acyl-sn-glycero-3-phosphoethanolamine + H2O <=> 1-(1-Alkenyl)-sn-glycero-3-phosphoethanolamine + Carboxylate (R07379, EC 3.1.1.4). Catalysed by secretory phospholipase A2: PLA2G12A (109309394), 109310773, PLA2G12B (109312508), PLA2G1B (109312880), PLA2G10 (109313546), 109314367, 109314368, 109314369, 109314419, 109319321; phospholipase B1, membrane-associated: PLB1 (109319076); cytosolic phospholipase A2: PLA2G4A (109307217), 109320783, 109320784, 109320785, 109320786, 109321068, 109321069, 109321579, PLA2G4F (109321613), 109321619, 109321622, 109321647; calcium-independent phospholipase A2: PLA2G6 (109315942); HRAS-like suppressor 3: 109316012.
1-(1-Alkenyl)-sn-glycero-3-phosphoethanolamine => 1-(1-Alkenyl)-sn-glycerol. 1-(1-Alkenyl)-sn-glycero-3-phosphoethanolamine + H2O <=> 1-(1-Alkenyl)-sn-glycerol + Ethanolamine phosphate (R07380, EC 3.1.4.-). Catalysed by ectonucleotide pyrophosphatase/phosphodiesterase family member 6: ENPP6 (109309789).
1-(1-Alkenyl)-sn-glycero-3-phosphoethanolamine => 1-(1-Alkenyl)-sn-glycero-3-phosphate. 1-(1-Alkenyl)-sn-glycero-3-phosphoethanolamine + H2O <=> 1-(1-Alkenyl)-sn-glycero-3-phosphate + Ethanolamine (R07388, EC 3.1.4.39). Catalysed by ectonucleotide pyrophosphatase/phosphodiesterase family member 2: ENPP2 (109321518); lysophospholipase D: GDPD1 (109316942).
O-1-Alk-1-enyl-2-acyl-sn-glycero-3-phosphoethanolamine <=> 1-Alkenyl-2-acylglycerol. O-1-Alk-1-enyl-2-acyl-sn-glycero-3-phosphoethanolamine + CMP <=> 1-Alkenyl-2-acylglycerol + CDP-ethanolamine (R07384, EC 2.7.8.1). Catalysed by ethanolaminephosphotransferase: SELENOI (109311568), 109318472; choline/ethanolamine phosphotransferase: CEPT1 (109317594).
O-1-Alk-1-enyl-2-acyl-sn-glycero-3-phosphoethanolamine => 2-Acyl-1-(1-alkenyl)-sn-glycero-3-phosphate. O-1-Alk-1-enyl-2-acyl-sn-glycero-3-phosphoethanolamine + H2O <=> 2-Acyl-1-(1-alkenyl)-sn-glycero-3-phosphate + Ethanolamine (R07385, EC 3.1.4.4). Catalysed by phospholipase D1/2: PLD1 (109308438); phospholipase D3/4: PLD4 (109320631).
1-Alkyl-2-acetyl-sn-glycerol => 2-Acetyl-1-alkyl-sn-glycero-3-phosphocholine. CDP-choline + 1-Alkyl-2-acetyl-sn-glycerol <=> CMP + 2-Acetyl-1-alkyl-sn-glycero-3-phosphocholine (R04321, EC 2.7.8.2). Catalysed by diacylglycerol cholinephosphotransferase: CHPT1 (109315933); choline/ethanolamine phosphotransferase: CEPT1.
2-Acetyl-1-alkyl-sn-glycero-3-phosphocholine => 1-Organyl-2-lyso-sn-glycero-3-phosphocholine. 2-Acetyl-1-alkyl-sn-glycero-3-phosphocholine + H2O <=> 1-Organyl-2-lyso-sn-glycero-3-phosphocholine + Acetate (R04452, EC 3.1.1.47). Catalysed by platelet-activating factor acetylhydrolase: PLA2G7 (109311475), PAFAH2 (109318415); platelet-activating factor acetylhydrolase IB subunit alpha: PAFAH1B1 (109317099); platelet-activating factor acetylhydrolase IB subunit beta/gamma: PAFAH1B2 (109315415).
1-Organyl-2-lyso-sn-glycero-3-phosphocholine => 2-Acetyl-1-alkyl-sn-glycero-3-phosphocholine. Acetyl-CoA + 1-Organyl-2-lyso-sn-glycero-3-phosphocholine <=> CoA + 2-Acetyl-1-alkyl-sn-glycero-3-phosphocholine (R03437, EC 2.3.1.67). Catalysed by lysophosphatidylcholine acyltransferase / lyso-PAF acetyltransferase: LPCAT2 (109310504), LPCAT1 (109313643).
1-Organyl-2-lyso-sn-glycero-3-phosphocholine => 1-Radyl-2-acyl-sn-glycero-3-phosphocholine. Acyl-CoA + 1-Organyl-2-lyso-sn-glycero-3-phosphocholine <=> CoA + 1-Radyl-2-acyl-sn-glycero-3-phosphocholine (R03438, EC 2.3.1.23). Catalysed by lysophosphatidylcholine acyltransferase / lyso-PAF acetyltransferase: LPCAT2, LPCAT1.
1-Radyl-2-acyl-sn-glycero-3-phosphocholine => 1-Organyl-2-lyso-sn-glycero-3-phosphocholine. 1-Radyl-2-acyl-sn-glycero-3-phosphocholine + H2O <=> 1-Organyl-2-lyso-sn-glycero-3-phosphocholine + Carboxylate (R07387, EC 3.1.1.4). Catalysed by secretory phospholipase A2: PLA2G12A, 109310773, PLA2G12B, PLA2G1B, PLA2G10, 109314367, 109314368, 109314369, 109314419, 109319321; phospholipase B1, membrane-associated: PLB1; cytosolic phospholipase A2: PLA2G4A, 109320783, 109320784, 109320785, 109320786, 109321068, 109321069, 109321579, PLA2G4F, 109321619, 109321622, 109321647; calcium-independent phospholipase A2: PLA2G6; HRAS-like suppressor 3: 109316012.
2-Acyl-1-alkyl-sn-glycero-3-phosphate => 1-Alkyl-2-acylglycerol. 2-Acyl-1-alkyl-sn-glycero-3-phosphate + H2O <=> 1-Alkyl-2-acylglycerol + Orthophosphate (R04162, EC 3.1.3.4). Catalysed by phospholipid phosphatase: PLPP3 (109307014), PLPP1 (109307912), PLPP2 (109320472).
1-Alkyl-2-acylglycerol => 1-Alkyl-2-acylglycerophosphoethanolamine. CDP-ethanolamine + 1-Alkyl-2-acylglycerol <=> CMP + 1-Alkyl-2-acylglycerophosphoethanolamine (R06364, EC 2.7.8.1). Catalysed by ethanolaminephosphotransferase: SELENOI, 109318472; choline/ethanolamine phosphotransferase: CEPT1.
1-Alkyl-2-acylglycerophosphoethanolamine => O-1-Alk-1-enyl-2-acyl-sn-glycero-3-phosphoethanolamine. 1-Alkyl-2-acylglycerophosphoethanolamine + 2 Ferrocytochrome b5 + Oxygen + 2 H+ <=> O-1-Alk-1-enyl-2-acyl-sn-glycero-3-phosphoethanolamine + 2 Ferricytochrome b5 + 2 H2O (R04571, EC 1.14.19.77). Catalysed by plasmanylethanolamine desaturase: 109318701.
1-Alkyl-2-acylglycerol => 1-Radyl-2-acyl-sn-glycero-3-phosphocholine. 1-Alkyl-2-acylglycerol + CDP-choline <=> 1-Radyl-2-acyl-sn-glycero-3-phosphocholine + CMP (R07389, EC 2.7.8.2). Catalysed by diacylglycerol cholinephosphotransferase: CHPT1; choline/ethanolamine phosphotransferase: CEPT1.
Acylglycerone phosphate => O-Alkylglycerone phosphate. Acylglycerone phosphate + Long-chain alcohol <=> O-Alkylglycerone phosphate + Long-chain acid anion (R04311, EC 2.5.1.26). Catalysed by alkyldihydroxyacetonephosphate synthase: AGPS (109322956).

Compounds on the reference map, across all species:
sn-Glycero-3-phosphocholine; Plasmenylcholine; sn-Glycero-3-phosphoethanolamine; 2-Acetyl-1-alkyl-sn-glycero-3-phosphate; 1-Alkyl-sn-glycerol; 1-Alkyl-2-acylglycerol; Acylglycerone phosphate; 1-Alkenyl-2-acylglycerol; O-Alkylglycerone phosphate; 1-Alkyl-2-acetyl-sn-glycerol; 1-Alkyl-sn-glycero-3-phosphate; 1-Organyl-2-lyso-sn-glycero-3-phosphocholine; 1-O-Alkyl-2-acetyl-3-acyl-sn-glycerol; 1-Alkyl-2-acylglycerophosphoethanolamine; 1-(1-Alkenyl)-sn-glycero-3-phosphocholine; 2-Acetyl-1-alkyl-sn-glycero-3-phosphocholine; 1-(1-Alkenyl)-sn-glycero-3-phosphoethanolamine; O-1-Alk-1-enyl-2-acyl-sn-glycero-3-phosphoethanolamine; 1-Radyl-2-acyl-sn-glycero-3-phosphocholine; 2-Acyl-1-alkyl-sn-glycero-3-phosphate; 1-(1-Alkenyl)-sn-glycerol; 1-(1-Alkenyl)-sn-glycero-3-phosphate; 2-Acyl-1-(1-alkenyl)-sn-glycero-3-phosphate; Seminolipid; Galactosyl-1-alkyl-2-acylglycerol

This pathway is Ether lipid metabolism - Crocodylus porosus (Australian saltwater crocodile).
KEGG pathway cpoo00565
Class: Metabolism > Lipid metabolism

Modules complete in this genome:
Sulfoglycolipids biosynthesis, ceramide/1-alkyl-2-acylglycerol => sulfatide/seminolipid (M00067)

Related pathways:
Glycerophospholipid metabolism
